Protein biosynthesis > translation elongation > eEF2 mRNA-translocation factor activity > regulatory eEF2 diphthamide-modification > diphthamide biosynthesis protein (DPH2)
Setaria italica, MapMan bin assignment (PLAZA 5.0)

Identifier: 17.5.2.2.2
Parent bin: Protein biosynthesis > translation elongation > eEF2 mRNA-translocation factor activity > regulatory eEF2 diphthamide-modification

Genes assigned to this bin (1):
- Seita.6G237100
